Pantothenate/CoA biosynthesis in Aquisediminimonas profunda DS48-3

Genome GCF_019443285.1 (Alphaproteobacteria); 7 of 13 orthologous groups present.

- PanB, Ketopantoate hydroxymethyltransferase (COG0413; EC 2.1.2.11): K0O24_RS00085 (WP_219893827.1, 289 aa)
- PanD, Aspartate 1-decarboxylase (COG0853; EC 4.1.1.11): K0O24_RS00345 (WP_281421685.1, 123 aa)
- GadA, Aspartate 1-decarboxylase (COG0076; EC 4.1.1.11): K0O24_RS01400 (WP_219894061.1, 484 aa)
- PanC, Pantothenate synthetase (pantoate--beta-alanine ligase, AMP-forming) (COG0414; EC 6.3.2.1): K0O24_RS04100 (WP_219894569.1, 278 aa)
- CoaBC, Phosphopantothenoylcysteine synthetase (COG0452; EC 4.1.1.36;EC 6.3.2.5): K0O24_RS09730 (WP_219892548.1, 408 aa)
- CoaD, Phosphopantetheine adenylyltransferase (COG0669; EC 2.7.7.3): K0O24_RS07285 (WP_219895181.1, 168 aa)
- CoaE, Dephospho-CoA kinase (COG0237; EC 2.7.1.24): K0O24_RS03910 (WP_219894537.1, 197 aa)
Not found in this genome: PanE (COG1893), aPPS (COG1701), CoaA (COG1072), PanK (COG5146), PoK (COG1829), CAB4 (COG1019)
